Integrated stress response (ISR) signaling pathway - Metamycoplasma salivarium
KEGG pathway msai04156
Organism: Metamycoplasma salivarium (Prokaryotes > Bacteria > Mycoplasmatota > Metamycoplasma)
Genes are placed on KEGG's reference pathway by orthology. The organism may not use every step.
Class: Cellular Processes > Cell growth and death

[Genes]
- dnaK_2 (NCTC10113_01484): molecular chaperone DnaK [K04043]
